2-oxoisovalerate decarboxylation to isobutanoyl-CoA in Cladosiphon okamuranus
Subsystem of cokagem C.okamuranus carotenoid curated, a genome-scale metabolic model of Cladosiphon okamuranus. It holds 3 reactions and 6 genes.

1. dihydrolipoyllysine-residue (2-methylpropanoyl)transferase (2.3.1.168-RXN)
   isobutanoyl-CoA + an [apo BCAA dehydrogenase E2 protein] N6-dihydrolipoyl-L-lysine <=> CoA + an [apo BCAA dehydrogenase E2 protein] N6-S-[2-methylpropanoyl]dihydrolipoyl-L-lysine  (cytosol)
   Genes: (g4440.t1) or (g4441.t1)

2. 3-methyl-2-oxobutanoate dehydrogenase (1.2.4.4-RXN)
   an [apo BCAA dehydrogenase E2 protein] N6-lipoyl-L-lysine + H+ + 3-methyl-2-oxobutanoate <=> CO2 + an [apo BCAA dehydrogenase E2 protein] N6-S-[2-methylpropanoyl]dihydrolipoyl-L-lysine  (cytosol)
   Genes: (g14999.t1) or (g4440.t1)

3. dihydrolipoamide dehydrogenase (RXN-7719)
   an [apo BCAA dehydrogenase E2 protein] N6-dihydrolipoyl-L-lysine + NAD+ <=> an [apo BCAA dehydrogenase E2 protein] N6-lipoyl-L-lysine + H+ + NADH  (cytosol)
   Genes: (g4440.t1) or (g14372.t1) or (g13634.t1) or (g9024.t1)

Genes: g14999.t1, g4440.t1, g4441.t1, g14372.t1, g13634.t1, g9024.t1